Organism: Longimicrobium terrae. Proteins placed by automatic annotation (unreviewed entries).

Member: glucose-6-phosphate isomerase (EC 5.3.1.9). Genes: pgi (HNQ61_005427, A0A841H7S8)
  alpha-D-glucose 6-phosphate = beta-D-fructose 6-phosphate [RHEA:11816]
Member: triose-phosphate isomerase (EC 5.3.1.1). Genes: tpiA (HNQ61_004626, A0A841H4L8)
  D-glyceraldehyde 3-phosphate = dihydroxyacetone phosphate [RHEA:18585]
Member: phosphoenolpyruvate carboxykinase (ATP) (EC 4.1.1.49). Genes: pckA (HNQ61_002711, A0A841GZA6)
  oxaloacetate + ATP = phosphoenolpyruvate + ADP + CO2 [RHEA:18617]

Pathway: gluconeogenesis (carbohydrate biosynthesis) in Longimicrobium terrae.
